Methylglyoxal degradation in Astatotilapia calliptera

Class: Secondary metabolite metabolism. Proteins placed by automatic annotation (unreviewed entries).

Sub-pathway: (R)-lactate from methylglyoxal
Step 1 of 2: lactoylglutathione lyase (EC 4.4.1.5). Genes: GLO1 (A0A3P8QLX9)
  (R)-S-lactoylglutathione = methylglyoxal + glutathione [RHEA:19069]
